5-phospho-alpha-D-ribose 1-diphosphate biosynthesis in Halomonas eurihalina

Class: Metabolic intermediate biosynthesis. Proteins placed by automatic annotation (unreviewed entries).

Sub-pathway: 5-phospho-alpha-D-ribose 1-diphosphate from D-ribose 5-phosphate (route I)
Step 1 of 1: ribose-phosphate diphosphokinase (EC 2.7.6.1). Genes: prs (FZZ93_10390, A0A5D9D705)
  D-ribose 5-phosphate + ATP = 5-phospho-alpha-D-ribose 1-diphosphate + AMP + H(+) [RHEA:15609]

Not placed at a step:
Member: phosphopentomutase (EC 5.4.2.7). Genes: deoB (FZZ93_05365, A0A5D9DCT8)
  2-deoxy-alpha-D-ribose 1-phosphate = 2-deoxy-D-ribose 5-phosphate [RHEA:27658]
  alpha-D-ribose 1-phosphate = D-ribose 5-phosphate [RHEA:18793]
